A KEGG organism pathway
Organism: Agromyces endophyticus (Prokaryotes > Bacteria > Actinomycetota > Agromyces)
Genes are placed on KEGG's reference pathway by orthology. The organism may not use every step.
Only part of this genome's gene assignments is listed here.

Genes:
- atpA (MUN74_01960): F-type H+/Na+-transporting ATPase subunit alpha [K02111; EC 7.1.2.2, 7.2.2.1]
- atpD (MUN74_01950): F-type H+/Na+-transporting ATPase subunit beta [K02112; EC 7.1.2.2, 7.2.2.1]

The pathway described above: Oxidative phosphorylation - Agromyces endophyticus
KEGG pathway aeg00190
Class: Metabolism > Energy metabolism

Modules complete in this genome:
- F-type ATPase, prokaryotes and chloroplasts (M00157)
